Organism: Glycine max
Source: MapMan bin assignment (MapMan store resource 533)

Genes assigned to this bin (4):
LOC100776447 LOC100780421 LOC100797539 LOC100806776

MapMan bin: Protein homeostasis > ubiquitin-proteasome system > membrane-associated protein degradation > ER-associated protein degradation (ERAD) > delivery to proteasome > ubiquitin-proteasome shuttle factor (DSK2)
Identifier: 19.2.4.2.4.3
Parent bin: Protein homeostasis > ubiquitin-proteasome system > membrane-associated protein degradation > ER-associated protein degradation (ERAD) > delivery to proteasome
